Pathway: Glycosaminoglycan biosynthesis - chondroitin sulfate / dermatan sulfate - Pseudonaja textilis (eastern brown snake)
KEGG pathway ptex00532
Organism: Pseudonaja textilis (eastern brown snake) (Eukaryotes > Animals > Reptiles > Squamata)
The steps and any description are KEGG's general ones. This genome's genes are matched to them by orthology.
Class: Metabolism > Glycan biosynthesis and metabolism

[Glycosaminoglycan biosynthesis, chondroitin sulfate backbone (module M00058, complete in this genome)]
Step 1: (Gal)2 (GlcA)1 (Xyl)1 (Ser)1 => (Gal)2 (GalNAc)1 (GlcA)1 (Xyl)1 (Ser)1. UDP-N-acetyl-D-galactosamine + G00157 <=> UDP + G00158 (R05929, EC 2.4.1.174). Catalysed by chondroitin sulfate N-acetylgalactosaminyltransferase 1/2: CSGALNACT2 (113445402), CSGALNACT1 (113447280).
Step 2: (Gal)2 (GalNAc)1 (GlcA)1 (Xyl)1 (Ser)1 => (Gal)2 (GalNAc)1 (GlcA)2 (Xyl)1 (Ser)1. UDP-D-glucuronate + G00158 <=> UDP + G00159 (R05931, EC 2.4.1.226). Catalysed by chondroitin polymerizing factor: CHPF (113441105); chondroitin sulfate synthase: CHSY3 (113438557), CHSY1 (113442044).
Step 3: (Gal)2 (GalNAc)1 (GlcA)2 (Xyl)1 (Ser)1 => (Gal)2 (GalNAc)2 (GlcA)2 (Xyl)1 (Ser)1. UDP-N-acetyl-D-galactosamine + G00159 <=> UDP + G00160 (R05932, EC 2.4.1.175). Catalysed by chondroitin polymerizing factor: CHPF; chondroitin sulfate synthase: CHSY3, CHSY1.

[Glycosaminoglycan biosynthesis, linkage tetrasaccharide (module M00057, partly present)]
Step 1: [Protein]-L-serine => (Xyl)1 (Ser)1. UDP-D-xylose + [Protein]-L-serine <=> UDP + G00154 (R05925, EC 2.4.2.26). Catalysed by protein xylosyltransferase: XYLT2 (113437110), XYLT1 (113438737).
Step 2: (Xyl)1 (Ser)1 => (Gal)1 (Xyl)1 (Ser)1. UDP-D-galactose + G00154 <=> UDP + G00155 (R05926, EC 2.4.1.133). Catalysed by xylosylprotein 4-beta-galactosyltransferase: B4GALT7 (113454874).
Step 3: (Gal)1 (Xyl)1 (Ser)1 => (Gal)2 (Xyl)1 (Ser)1. UDP-D-galactose + G00155 <=> UDP + G00156 (R05927, EC 2.4.1.134). Catalysed by galactosylxylosylprotein 3-beta-galactosyltransferase: B3GALT6 (113446182).
Step 4: (Gal)2 (Xyl)1 (Ser)1 => (Gal)2 (GlcA)1 (Xyl)1 (Ser)1. Reaction R05928. No gene is listed for this step.

[Further reactions]
  Chondroitin <=> Dermatan (R04104, EC 5.1.3.19). Catalysed by chondroitin-glucuronate 5-epimerase: DSEL (113435542), DSE (113455309).

[Other genes on the map]
  CHST11 (113455396): chondroitin 4-sulfotransferase 11 [K01017; EC 2.8.2.5]
  CHST3 (113444698): chondroitin 6-sulfotransferase 3 [K01020; EC 2.8.2.17]
  UST (113439525): dermatan/chondrotin sulfate uronyl 2-O-sulfotransferase UST [K03193; EC 2.8.2.-]
  CHST12 (113438812): chondroitin 4-sulfotransferase 12 [K04742; EC 2.8.2.5]
  CHST7 (113440859): chondroitin 6-sulfotransferase 7 [K04743; EC 2.8.2.17]
  CHST13 (113451804): chondroitin 4-sulfotransferase 13 [K07779; EC 2.8.2.5]
  CHST14 (113437366): dermatan 4-sulfotransferase 1 [K08105; EC 2.8.2.35]
  CHST15 (113439173): carbohydrate sulfotransferase 15 [K08106; EC 2.8.2.33]

[Modules complete in this genome]
  Glycosaminoglycan biosynthesis, chondroitin sulfate backbone (M00058)
